# Glyoxylate and dicarboxylate metabolism - Halomonas chromatireducens
KEGG pathway hco00630
Organism: Halomonas chromatireducens (Prokaryotes > Bacteria > other Gammaproteobacteria > Halomonas)
Derived from the reference map by orthology, which does not show that the pathway is active here.
Class: Metabolism > Carbohydrate metabolism

Glyoxylate cycle (module M00012, complete in this genome)
1. Acetyl-CoA + Oxaloacetate <=> Citrate. Citrate + CoA <=> Acetyl-CoA + H2O + Oxaloacetate (R00351, EC 2.3.3.1, 2.3.3.5). Catalysed by citrate synthase: gltA (LOKO_03057); 2-methylcitrate synthase: prpC (LOKO_02858).
2. Citrate <=> cis-Aconitate. Citrate <=> cis-Aconitate + H2O (R01325, EC 4.2.1.3). Catalysed by aconitate hydratase 2 / 2-methylisocitrate dehydratase: acnB (LOKO_02012); aconitate hydratase A / 2-methylisocitrate dehydratase: acnA_2 (LOKO_02994).
3. cis-Aconitate <=> Isocitrate. Isocitrate <=> cis-Aconitate + H2O (R01900, EC 4.2.1.3). Catalysed by aconitate hydratase 2 / 2-methylisocitrate dehydratase: acnB; aconitate hydratase A / 2-methylisocitrate dehydratase: acnA_2.
4. Isocitrate => Glyoxylate. Isocitrate <=> Succinate + Glyoxylate (R00479, EC 4.1.3.1). Catalysed by isocitrate/methylisocitrate lyase: LOKO_02690.
5. Acetyl-CoA + Glyoxylate <=> (S)-Malate. (S)-Malate + CoA <=> Acetyl-CoA + H2O + Glyoxylate (R00472, EC 2.3.3.9). Catalysed by malate synthase: glcB (LOKO_03530).
6. (S)-Malate <=> Oxaloacetate. (S)-Malate + NAD+ <=> Oxaloacetate + NADH + H+ (R00342, EC 1.1.1.37). Catalysed by malate dehydrogenase: mdh_1 (LOKO_00699).

Photorespiration (module M00532, partly present)
1. D-Ribulose 1,5-bisphosphate => 2-Phosphoglycolate + 3-Phospho-D-glycerate. Reaction R03140. No gene is listed for this step.
2. 2-Phosphoglycolate => Glycolate. 2-Phosphoglycolate + H2O <=> Glycolate + Orthophosphate (R01334, EC 3.1.3.18). Catalysed by phosphoglycolate phosphatase: gph_1 (LOKO_00898), gph_2 (LOKO_01191).
3. Glycolate + Oxygen <=> Glyoxylate + Hydrogen peroxide (R00475, EC 1.1.3.15). Catalysed by glycolate dehydrogenase FAD-linked subunit: LOKO_03571; glycolate dehydrogenase FAD-binding subunit: LOKO_03572; glycolate dehydrogenase iron-sulfur subunit: lutA_2 (LOKO_03573).
4. Hydrogen peroxide => Oxygen. 2 Hydrogen peroxide <=> Oxygen + 2 H2O (R00009, EC 1.11.1.6). Catalysed by catalase: katE (LOKO_02703).
5. From the product of step 3: Glyoxylate + L-Glutamate => 2-Oxoglutarate + Glycine. Glycine + 2-Oxoglutarate <=> Glyoxylate + L-Glutamate (R00372, EC 2.6.1.44). Catalysed by alanine-glyoxylate transaminase / serine-glyoxylate transaminase / serine-pyruvate transaminase: LOKO_03562.
* Alternative to step 5: Glyoxylate => Glycine. L-Alanine + Glyoxylate <=> Pyruvate + Glycine (R00369, EC 2.6.1.44). Catalysed by alanine-glyoxylate transaminase / serine-glyoxylate transaminase / serine-pyruvate transaminase: LOKO_03562.
6. Glycine => L-Serine. 5,10-Methylenetetrahydrofolate + Glycine + H2O <=> Tetrahydrofolate + L-Serine (R00945, EC 2.1.2.1). Catalysed by glycine hydroxymethyltransferase: glyA2_1 (LOKO_00388), glyA2_2 (LOKO_00727).
7. L-Serine + Glyoxylate <=> Hydroxypyruvate + Glycine (R00588, EC 2.6.1.45). Catalysed by alanine-glyoxylate transaminase / serine-glyoxylate transaminase / serine-pyruvate transaminase: LOKO_03562.
8. Hydroxypyruvate => D-Glycerate. D-Glycerate + NAD+ <=> Hydroxypyruvate + NADH + H+ (R01388, EC 1.1.1.29, 1.1.1.81). Catalysed by glycerate dehydrogenase: LOKO_01848; glyoxylate/hydroxypyruvate reductase: ghrA (LOKO_00476). Alternatively: D-Glycerate + NADP+ <=> Hydroxypyruvate + NADPH + H+ (R01392, EC 1.1.1.79, 1.1.1.81). Catalysed by glyoxylate/hydroxypyruvate reductase: ghrA.
9. D-Glycerate => 3-Phospho-D-glycerate. Reaction R01514. No gene is listed for this step.
10. From the product of step 7: Glycine => Ammonia. Glycine + Tetrahydrofolate + NAD+ <=> 5,10-Methylenetetrahydrofolate + Ammonia + CO2 + NADH + H+ (R01221, EC 1.4.1.27). Catalysed by glycine cleavage system P protein (glycine dehydrogenase): gcvP (LOKO_00437); dihydrolipoyl dehydrogenase: lpdA_1 (LOKO_01551), lpd (LOKO_02798); glycine cleavage system T protein (aminomethyltransferase): gcvT_1 (LOKO_00440); glycine cleavage system H protein: gcvH (LOKO_00438).

Further reactions
* Acetyl-CoA => Acetoacetyl-CoA. 2 Acetyl-CoA <=> CoA + Acetoacetyl-CoA (R00238, EC 2.3.1.9). Catalysed by acetyl-CoA C-acetyltransferase: thlA_1 (LOKO_02577), pcaF_2 (LOKO_03382), thlA_2 (LOKO_03413), bktB (LOKO_03638).
* Acetoacetyl-CoA => (R)-3-Hydroxybutanoyl-CoA. (R)-3-Hydroxybutanoyl-CoA + NADP+ <=> Acetoacetyl-CoA + NADPH + H+ (R01977, EC 1.1.1.36). Catalysed by acetoacetyl-CoA reductase: phbB (LOKO_03295).
* Glyoxylate => 2-Hydroxy-3-oxopropanoate. 2 Glyoxylate <=> 2-Hydroxy-3-oxopropanoate + CO2 (R00013, EC 4.1.1.47). Catalysed by tartronate-semialdehyde synthase: gcl (LOKO_01829).
* Formate <=> CO2. Formate + NAD+ <=> H+ + CO2 + NADH (R00519, EC 1.17.1.9). Catalysed by formate dehydrogenase major subunit: LOKO_00462; formate dehydrogenase beta subunit: nqo1 (LOKO_00461).
* Glycolate <=> Glyoxylate. Glycolate + NADP+ <=> Glyoxylate + NADPH + H+ (R00465, EC 1.1.1.79). Catalysed by glyoxylate/hydroxypyruvate reductase: ghrA.
* Glycolate => Glyoxylate. Glycolate + Acceptor <=> Glyoxylate + Reduced acceptor (R00476, EC 1.1.99.14). Catalysed by glycolate dehydrogenase FAD-linked subunit: LOKO_03571; glycolate dehydrogenase FAD-binding subunit: LOKO_03572; glycolate dehydrogenase iron-sulfur subunit: lutA_2.
* Glycolate <=> Glyoxylate. Glycolate + NAD+ <=> Glyoxylate + NADH + H+ (R00717, EC 1.1.1.29). Catalysed by glycerate dehydrogenase: LOKO_01848.
* L-Glutamate => L-Glutamine. ATP + L-Glutamate + Ammonia <=> ADP + Orthophosphate + L-Glutamine (R00253, EC 6.3.1.2). Catalysed by glutamine synthetase: glnA_1 (LOKO_00022), puuA_1 (LOKO_01143), glnA_2 (LOKO_03033), puuA_2 (LOKO_02564).
* Hydroxypyruvate <=> 2-Hydroxy-3-oxopropanoate (R01394, EC 5.3.1.22). Catalysed by hydroxypyruvate isomerase: hyi (LOKO_01828).
* D-Glycerate => 2-Phospho-D-glycerate. D-Glycerate + ATP <=> 2-Phospho-D-glycerate + ADP (R08572, EC 2.7.1.165). Catalysed by glycerate 2-kinase: ttuD (LOKO_01826).
* Acetate => Acetyl-CoA. ATP + Acetate + CoA <=> AMP + Diphosphate + Acetyl-CoA (R00235, EC 6.2.1.1). Catalysed by acetyl-CoA synthetase: acsA_1 (LOKO_00526), acsA_2 (LOKO_00652).
* 4-Hydroxy-2-oxoglutarate <=> Pyruvate + Glyoxylate (R00470, EC 4.1.3.42). Catalysed by 2-dehydro-3-deoxyphosphogluconate aldolase / (4S)-4-hydroxy-2-oxoglutarate aldolase: eda (LOKO_02321).
* N-Formylderivatives => Formate. 10-Formyltetrahydrofolate + H2O <=> Formate + Tetrahydrofolate (R00944, EC 3.5.1.10). Catalysed by formyltetrahydrofolate deformylase: purU_1 (LOKO_00531), purU_2 (LOKO_02041).
* N-Formylderivatives => Formate. L-Formylkynurenine + H2O <=> Formate + L-Kynurenine (R01959, EC 3.5.1.9). Catalysed by arylformamidase: lip2 (LOKO_00764).
* meso-Tartaric acid <=> 2-Hydroxy-3-oxosuccinate. meso-Tartaric acid + NAD+ <=> 2-Hydroxy-3-oxosuccinate + NADH + H+ (R02545, EC 1.1.1.93). Catalysed by tartrate dehydrogenase/decarboxylase / D-malate dehydrogenase: dmlA (LOKO_03591).
* (R,R)-Tartaric acid <=> 2-Hydroxy-3-oxosuccinate. (R,R)-Tartaric acid + NAD+ <=> 2-Hydroxy-3-oxosuccinate + NADH + H+ (R06180, EC 1.1.1.93). Catalysed by tartrate dehydrogenase/decarboxylase / D-malate dehydrogenase: dmlA.

Compounds on the reference map, across all species
Oxygen; CO2; Ammonia; Pyruvate; Acetyl-CoA; L-Glutamate; 2-Oxoglutarate; Hydrogen peroxide; Acetate; Oxaloacetate; Glycine; Succinate; Glyoxylate; Formate; L-Glutamine; L-Serine; Succinyl-CoA; Propanoyl-CoA; Glycerone phosphate; Butanoyl-CoA; (S)-Malate; Citrate; Glycolate; Hydroxypyruvate; 3-Phospho-D-glycerate; Oxalate; D-Glycerate; Glycolaldehyde; Isocitrate; Oxalyl-CoA; Acetoacetyl-CoA; cis-Aconitate; meso-Tartaric acid; 2-Phospho-D-glycerate; (S)-Methylmalonyl-CoA; Formyl-CoA; Crotonoyl-CoA; Pentanoyl-CoA; (R,R)-Tartaric acid; Dihydroxyfumarate; 2-Phosphoglycolate; 4-Hydroxy-2-oxoglutarate; 2-Hydroxy-3-oxopropanoate; D-Ribulose 1,5-bisphosphate; (R)-Methylmalonyl-CoA; Ethylene glycol; Mesaconate; 3-Ethylmalate; 3-Oxalomalate; 3-Propylmalate; Formyl phosphate; 2-Hydroxy-3-oxoadipate; 2-Hydroxy-3-oxosuccinate; trans-2,3-Epoxysuccinate; (R)-3-Hydroxybutanoyl-CoA; L-threo-3-Methylaspartate; L-Malyl-CoA; L-erythro-3-Methylmalyl-CoA; 2-Methylfumaryl-CoA; N-Formylderivatives; (2S)-Ethylmalonyl-CoA; (2S)-Methylsuccinyl-CoA; (2R)-Ethylmalonyl-CoA; D-Ribulose 1-phosphate

Modules complete in this genome
* Glyoxylate cycle (M00012)
* Glycine cleavage system (M00621)

Related pathways
* Glycolysis / Gluconeogenesis; Citrate cycle (TCA cycle); Pentose phosphate pathway; Ascorbate and aldarate metabolism; Fatty acid degradation; Purine metabolism; Alanine, aspartate and glutamate metabolism; Glycine, serine and threonine metabolism; Pyruvate metabolism; Carbon fixation by Calvin cycle; Vitamin B6 metabolism; Nitrogen metabolism
